One subsystem of EMBL GEMs Kibdelosporangium phytohabitans KLBMP1111, a genome-scale metabolic model of Kibdelosporangium phytohabitans KLBMP1111: 3 reactions and 3 genes.
The model file names no subsystems; reactions are grouped by the subsystem or pathway that their identifiers have in BiGG, VMH, KEGG or MetaCyc, so a group may be only a fragment of its pathway.

reaction | equation | compartment | EC | gene rule | PMID
Adenylate kinase (Inorganic triphosphate) | AMP + Inorganic triphosphate ⇌ ADP + Diphosphate | cytosol | 2.7.4.3 | WP_054295750.1 | -
CTP synthase  NH3 | ATP + Ammonium + UTP → ADP + CTP + 2 H+ + Phosphate | cytosol | 6.3.4.2 | WP_054296669.1 | -
5-Methylcytosine aminohydrolase | H+ + H2O + 5-Methylcytosine ⇌ Ammonium + Thymine | cytosol | 3.5.4.1 | WP_054296335.1 | -

Subsystem: Nucleotide Metabolism